DNA damage response > mismatch repair (MMR) > MSH2-x mismatch repair heterodimer components
Brassica oleracea, MapMan bin assignment (PLAZA 5.0)

Identifier: 14.7.1
Parent bin: DNA damage response > mismatch repair (MMR)
Child terms with annotated genes: DNA damage response > mismatch repair (MMR) > MSH2-x mismatch repair heterodimer components > component MSH2 (1); DNA damage response > mismatch repair (MMR) > MSH2-x mismatch repair heterodimer components > component MSH3 (1); DNA damage response > mismatch repair (MMR) > MSH2-x mismatch repair heterodimer components > component MSH6 (1); DNA damage response > mismatch repair (MMR) > MSH2-x mismatch repair heterodimer components > component MSH7 (1)

DNA damage response > mismatch repair (MMR) > MSH2-x mismatch repair heterodimer components > component MSH2 (1):
- BolC3t17247H

DNA damage response > mismatch repair (MMR) > MSH2-x mismatch repair heterodimer components > component MSH3 (1):
- BolC7t45925H

DNA damage response > mismatch repair (MMR) > MSH2-x mismatch repair heterodimer components > component MSH6 (1):
BolC3t16097H

DNA damage response > mismatch repair (MMR) > MSH2-x mismatch repair heterodimer components > component MSH7 (1):
BolC1t03872H
